Organism: Cardamine hirsuta
Source: MapMan bin assignment (PLAZA 5.0)

Genes assigned to this bin (1):
- CARHR076880

MapMan bin: Multi-process regulation > phosphatidylinositol and inositol phosphate system > degradation > myo-inositol-1-phosphate phosphatase
Identifier: 27.5.2.1
Parent bin: Multi-process regulation > phosphatidylinositol and inositol phosphate system > degradation
